# Cell wall organisation > lignin > monolignol biosynthesis > caffeic acid O-methyltransferase (COMT)

Organism: Acer truncatum
Source: MapMan bin assignment (PLAZA 5.0)

Genes assigned to this bin (2):
- Atru.chr12.2315
- Atru.chr12.2454

Identifier: 21.6.1.7
Parent bin: Cell wall organisation > lignin > monolignol biosynthesis
